A KEGG organism pathway
Organism: Adelges cooleyi (spruce gall adelgid) (Eukaryotes > Animals > Insects > other Insecta)
Genes are placed on KEGG's reference pathway by orthology. The organism may not use every step.

[Genes]
  Ide (126840285): insulin-degrading enzyme isoform X1 [K01408; EC 3.4.24.56]

Name of this pathway: Virion - Herpesvirus - Adelges cooleyi (spruce gall adelgid)
KEGG pathway acoo03266
Class: Genetic Information Processing > Information processing in viruses
